MapMan bin: RNA processing > organelle machinery > RNA modification > C-to-U RNA editing > PPR-type RNA editing factor activities > RNA editing factor (CRR21)
Species: Saccharum spontaneum
Database: MapMan bin assignment (PLAZA 5.0)
Identifier: 16.11.3.3.4.44
Parent bin: RNA processing > organelle machinery > RNA modification > C-to-U RNA editing > PPR-type RNA editing factor activities

Genes assigned to this bin (3):
- Sspon.03G0011650-1A
- Sspon.03G0011650-2B
- Sspon.03G0011650-3C
